Amino acid metabolism > degradation > branched-chain amino acid > leucine > methylcrotonoyl-CoA carboxylase heterodimer
Pisum sativum, MapMan bin assignment (PLAZA 5.0)

Identifier: 4.2.7.5.1
Parent bin: Amino acid metabolism > degradation > branched-chain amino acid > leucine
Child terms with annotated genes: Amino acid metabolism > degradation > branched-chain amino acid > leucine > methylcrotonoyl-CoA carboxylase heterodimer > subunit alpha (1); Amino acid metabolism > degradation > branched-chain amino acid > leucine > methylcrotonoyl-CoA carboxylase heterodimer > subunit beta (1)

Amino acid metabolism > degradation > branched-chain amino acid > leucine > methylcrotonoyl-CoA carboxylase heterodimer > subunit alpha (1):
Psat6g059920

Amino acid metabolism > degradation > branched-chain amino acid > leucine > methylcrotonoyl-CoA carboxylase heterodimer > subunit beta (1):
- Psat7g125400
